Organism: Rattus norvegicus (translated from human by orthology)

Regulation collected from pathway and interaction resources:
1. Myc (Myc proto-oncogene protein) activates [this gene product] [SPIKE; PMID 17093053]
2. A0A0G2JSI8 regulates transcription of [this gene product] [HTRIdb; PMID 20610535]
3. Foxp3 regulates transcription of [this gene product] [HTRIdb; PMID 20554955]

Target: Mrpl48
Identifier: A0A8I6APR3